Organism: Bacillus pumilus SAFR-032. Proteins placed by automatic annotation (unreviewed entries).

Sub-pathway: 1,4-dihydroxy-2-naphthoate from chorismate
Step 1 of 7: isochorismate synthase (EC 5.4.4.2). Genes: menF (BPUM_2719, A8FGL0)
  chorismate = isochorismate [RHEA:18985]
Step 3 of 7: 2-succinyl-6-hydroxy-2,4-cyclohexadiene-1-carboxylate synthase (EC 4.2.99.20). Genes: menH (BPUM_2717, A8FGK8)
  5-enolpyruvoyl-6-hydroxy-2-succinyl-cyclohex-3-ene-1-carboxylate = (1R,6R)-6-hydroxy-2-succinyl-cyclohexa-2,4-diene-1-carboxylate + pyruvate [RHEA:25597]
Step 4 of 7: o-succinylbenzoate synthase (EC 4.2.1.113). Genes: menC (BPUM_2714, A8FGK5)
  (1R,6R)-6-hydroxy-2-succinyl-cyclohexa-2,4-diene-1-carboxylate = 2-succinylbenzoate + H2O [RHEA:10196]
Step 6 of 7: 1,4-dihydroxy-2-naphthoyl-CoA synthase (EC 4.1.3.36). Genes: menB (BPUM_2716, A8FGK7)
  2-succinylbenzoyl-CoA + H(+) = 1,4-dihydroxy-2-naphthoyl-CoA + H2O [RHEA:26562]

Pathway: 1,4-dihydroxy-2-naphthoate biosynthesis (quinol/quinone metabolism) in Bacillus pumilus SAFR-032.
